One subsystem of EMBL GEMs Treponema saccharophilum DSM 2985, a genome-scale metabolic model of Treponema saccharophilum DSM 2985: 4 reactions and 1 gene.
The model file names no subsystems; reactions are grouped by the subsystem or pathway that their identifiers have in BiGG, VMH, KEGG or MetaCyc, so a group may be only a fragment of its pathway.

- H2O + Xylan (4 backbone units, 1 glcur side chain) ⇌ D-Glucuronate + Xylotetraose in the cytosol. Alpha-glucuronidase, de-branching xylan, no gene assigned.
- 3 H2O + Xylotetraose ⇌ 4 D-Xylose in the cytosol. Exo-xylosidase, encoded by WP_002703329.1.
- 2 H2O + Xylotriose ⇌ 3 D-Xylose in the cytosol. Exo-xylosidase, encoded by WP_002703329.1.
- H2O + Xylobiose ⇌ 2 D-Xylose in the cytosol. Exo-xylosidase, encoded by WP_002703329.1.

Subsystem: Xylan Metabolism